Pathway: Inositol phosphate metabolism - Dechloromonas denitrificans
KEGG pathway dden00562
Organism: Dechloromonas denitrificans (Prokaryotes > Bacteria > Betaproteobacteria > Dechloromonas)
Derived from the reference map by orthology, which does not show that the pathway is active here.
Class: Metabolism > Carbohydrate metabolism

Reactions
1D-myo-Inositol 3-phosphate => myo-Inositol. 1D-myo-Inositol 3-phosphate + H2O <=> myo-Inositol + Orthophosphate (R01187, EC 3.1.3.25). Catalysed by myo-inositol-1(or 4)-monophosphatase: KI615_14600.
1-Phosphatidyl-D-myo-inositol => Inositol 1-phosphate. 1-Phosphatidyl-D-myo-inositol + H2O <=> Inositol 1-phosphate + 1,2-Diacyl-sn-glycerol (R03332, EC 3.1.4.3). Catalysed by phospholipase C: KI615_19670.
Inositol 1-phosphate => myo-Inositol. Inositol 1-phosphate + H2O <=> myo-Inositol + Orthophosphate (R01185, EC 3.1.3.25). Catalysed by myo-inositol-1(or 4)-monophosphatase: KI615_14600.
Glycerone phosphate => D-Glyceraldehyde 3-phosphate. D-Glyceraldehyde 3-phosphate <=> Glycerone phosphate (R01015, EC 5.3.1.1). Catalysed by triosephosphate isomerase (TIM): tpiA (KI615_17195).
myo-Inositol 4-phosphate => myo-Inositol. myo-Inositol 4-phosphate + H2O <=> myo-Inositol + Orthophosphate (R01186, EC 3.1.3.25). Catalysed by myo-inositol-1(or 4)-monophosphatase: KI615_14600.
